NOD-like receptor signaling pathway - Charadrius vociferus (killdeer)
KEGG pathway cvf04621
Organism: Charadrius vociferus (killdeer) (Eukaryotes > Animals > Birds > other Neoaves)
Genes are placed on KEGG's reference pathway by orthology. The organism may not use every step.
Class: Organismal Systems > Immune system

Specific families of pattern recognition receptors are responsible for detecting various pathogens and generating innate immune responses. The intracellular NOD-like receptor (NLR) family contains more than 20 members in mammals and plays a pivotal role in the recognition of intracellular ligands. NOD1 and NOD2, two prototypic NLRs, sense the cytosolic presence of the bacterial peptidoglycan fragments that escaped from endosomal compartments, driving the activation of NF-{kappa}B and MAPK, cytokine production and apoptosis. On the other hand, a different set of NLRs induces caspase-1 activation through the assembly of multiprotein complexes called inflammasomes. The activated of caspase-1 regulates maturation of the pro-inflammatory cytokines IL-1B, IL-18 and drives pyroptosis.

[Interactions and regulation (reference wiring, genes placed by orthology)]
  Key: -> activation, -| inhibition, => induced expression, =| repressed expression, --- binding, -+- dissociation, ..> indirect effect, -/- lost interaction, ... state change.
  SUGT1 -> NOD1
  NOD1 -> ATG16L1; RIPK2/104287734 [RIPK2]
  ATG16L1 --- ATG5
  ATG16L1 -> GABARAPL2 group (GABARAPL2, GABARAPL1, MAP1LC3A, MAP1LC3B, MAP1LC3C, 104296013 [MAP1LC])
  ATG5 -> GABARAPL2 group
  RIPK2/104287734 [RIPK2] -> TAB1/TAB2/TAB3; TRAF3
  TRAF3 -> IKBKE
  IKBKE --- TBK1; TANK
  IKBKE -> IRF7 (phosphorylation)
  IRF7 -> 104292172 [IFNA]/104296060 [IFNA]/104287685 [IFNB]
  TAB1/TAB2/TAB3 --- MAP3K7
  MAP3K7 -> CHUK/IKBKB; MAPK1; MAPK10/MAPK8/MAPK9; MAPK13 group (MAPK13, MAPK14, MAPK12, MAPK11) (phosphorylation)
  CHUK/IKBKB phosphorylates NFKBIA
  NFKBIA -+- NFKB1
  NFKB1 -> 104282130 [IL1B]; IL18; IL6; 104288018 [IL8] group (104288018 [IL8], 104288315 [IL8], 104288316 [IL8], 104288319 [IL8]); CCL5; CAMP/104289685 [CAMP]
  MAPK1 -> JUN (phosphorylation)
  JUN -> 104282130 [IL1B]; IL18; IL6; 104288018 [IL8] group; CCL5; CAMP/104289685 [CAMP]
  MAPK13 group -> JUN (phosphorylation)
  MAPK10/MAPK8/MAPK9 -> JUN (phosphorylation)
  XIAP -> RIPK2/104287734 [RIPK2] (ubiquitination)
  BIRC2 -> RIPK2/104287734 [RIPK2] (ubiquitination)
  CARD9 -> RIPK2/104287734 [RIPK2]
  TRAF2/TRAF5/TRAF6 -> RIPK2/104287734 [RIPK2]
  TNFAIP3 -> RIPK2/104287734 [RIPK2]
  NLRX1 -| MAVS
  MAVS -> TRAF3
  ATP -> P2RX7
  Calcium cation -> CASR/GPRC6A
  CASR/GPRC6A -> PLCB2/PLCB4/PLCB1
  PLCB2/PLCB4/PLCB1 -> D-myo-Inositol 1,4,5-trisphosphate
  D-myo-Inositol 1,4,5-trisphosphate -> ITPR1/ITPR2/ITPR3
  ITPR1/ITPR2/ITPR3 -> Calcium cation
  RNASEL -> DHX33
  DHX33 --- MAVS
  MAVS --- MFN1/MFN2
  CASP8 -> 104289860 [CASP1]
  CASP8 --- FADD
  TLR4 -> TICAM1; MYD88
  TICAM1 -> IRF7
  MYD88 -> IRAK4
  IRAK4 --- TRAF6
  104292172 [IFNA]/104296060 [IFNA]/104287685 [IFNB] -> IFNAR1/IFNAR2
  IFNAR1/IFNAR2 -> JAK1; TYK2
  JAK1 --- TYK2
  JAK1 -> STAT1
  NAMPT -> CYBB
  L-Homocysteine -> CYBB
  RIPK1 -> DNM1L
  TXNIP --- TXN2/TXN
  SUGT1 --- HSP90AA1/HSP90AB1
  NFKBIA -> NFKB1 (dissociation)
  NAIP -> NLRC4
  104289860 [CASP1] -> 104282130 [IL1B]; IL18
  NLRP12/104293019 [NLRP12] -| NFKB1
  RHOA -> PKN2
  PRKCD -> NLRC4 (phosphorylation)
  STING1 -> TBK1
  TBK1 -> IRF7; NFKB1
  NFKB1 -> 104292172 [IFNA]/104296060 [IFNA]/104287685 [IFNB]

[Genes]
  NOD1 (104281567): nucleotide-binding oligomerization domain-containing protein 1 [K08727]
  104287734: receptor-interacting serine/threonine-protein kinase 2-like [K08846; EC 2.7.11.1]
  RIPK2 (104292469): receptor-interacting serine/threonine-protein kinase 2 [K08846; EC 2.7.11.1]
  CHUK (104283555): inhibitor of nuclear factor kappa-B kinase subunit alpha [K04467; EC 2.7.11.10]
  IKBKB (104285155): inhibitor of nuclear factor kappa-B kinase subunit beta [K07209; EC 2.7.11.10]
  NFKBIA (104288240): NF-kappa-B inhibitor alpha [K04734]
  NFKB1 (104286863): nuclear factor NF-kappa-B p105 subunit [K02580]
  104282130: interleukin-1 receptor antagonist protein-like [K04519]
  IL18 (104284161): interleukin-18 isoform X1 [K05482]
  IL6 (104281556): interleukin-6 [K05405]
  104288018: growth-regulated alpha protein-like [K10030]
  104288315: interleukin-8 isoform X1 [K10030]
  104288316: interleukin-8-like [K10030]
  104288319: interleukin-8-like [K10030]
  CCL5 (104289845): C-C motif chemokine 5 [K12499]
  104289685: cathelicidin-3-like [K13916]
  CAMP (104289686): cathelicidin antimicrobial peptide [K13916]
  104289056: LOW QUALITY PROTEIN: antimicrobial peptide THP2-like [K21100]
  MAP3K7 (104288670): mitogen-activated protein kinase kinase kinase 7 isoform X1 [K04427; EC 2.7.11.25]
  TAB1 (104288376): TGF-beta-activated kinase 1 and MAP3K7-binding protein 1 [K04403]
  TAB2 (104284909): TGF-beta-activated kinase 1 and MAP3K7-binding protein 2 [K04404]
  TAB3 (104285132): TGF-beta-activated kinase 1 and MAP3K7-binding protein 3 [K12793]
  MAPK1 (104289233): mitogen-activated protein kinase 1 [K04371; EC 2.7.11.24]
  MAPK10 (104285473): mitogen-activated protein kinase 10 isoform X1 [K04440; EC 2.7.11.24]
  MAPK8 (104289724): mitogen-activated protein kinase 8 isoform X1 [K04440; EC 2.7.11.24]
  MAPK9 (104293102): mitogen-activated protein kinase 9 isoform X1 [K04440; EC 2.7.11.24]
  MAPK13 (104292348): mitogen-activated protein kinase 13 [K04441; EC 2.7.11.24]
  MAPK14 (104292365): mitogen-activated protein kinase 14 [K04441; EC 2.7.11.24]
  MAPK12 (104285259): mitogen-activated protein kinase 12 [K04441; EC 2.7.11.24]
  MAPK11 (104285227): mitogen-activated protein kinase 11 [K04441; EC 2.7.11.24]
  JUN (104286046): transcription factor AP-1 isoform X1 [K04448]
  ATG16L1 (104287793): autophagy-related protein 16-1 isoform X1 [K17890]
  ATG5 (104294260): autophagy protein 5 [K08339]
  GABARAPL2 (104294473): gamma-aminobutyric acid receptor-associated protein-like 2 [K08341]
  GABARAPL1 (104294543): gamma-aminobutyric acid receptor-associated protein-like 1 [K08341]
  MAP1LC3A (104292705): LOW QUALITY PROTEIN: microtubule-associated proteins 1A/1B light chain 3A [K10435]
  MAP1LC3B (104290862): microtubule-associated proteins 1A/1B light chain 3B [K10435]
  MAP1LC3C (104294079): microtubule-associated proteins 1A/1B light chain 3C [K10435]
  104296013: microtubule-associated proteins 1A/1B light chain 3C-like [K10435]
  SUGT1 (104284150): suppressor of G2 allele of SKP1 homolog [K12795]
  XIAP (104290206): E3 ubiquitin-protein ligase XIAP [K04725; EC 2.3.2.27]
  ERBIN (104285734): protein LAP2 isoform X1 [K12796]
  104282068: LOW QUALITY PROTEIN: protein LAP2-like [K12796]
  BIRC2 (104290315): baculoviral IAP repeat-containing protein 2 [K16060]
  TRAF2 (104291072): TNF receptor-associated factor 2 [K03173; EC 2.3.2.27]
  TRAF5 (104289397): TNF receptor-associated factor 5 [K09849]
  TRAF6 (104295805): TNF receptor-associated factor 6 isoform X1 [K03175; EC 2.3.2.27]
  CARD9 (104292905): caspase recruitment domain-containing protein 9 [K12794]
  TNFAIP3 (104284020): tumor necrosis factor alpha-induced protein 3 isoform X1 [K11859; EC 3.4.19.12]
  MAVS (104284246): LOW QUALITY PROTEIN: mitochondrial antiviral-signaling protein [K12648]
  TRAF3 (104291770): TNF receptor-associated factor 3 isoform X1 [K03174]
  TBK1 (104288935): serine/threonine-protein kinase TBK1 [K05410; EC 2.7.11.10]
  IKBKE (104289285): inhibitor of nuclear factor kappa-B kinase subunit epsilon [K07211; EC 2.7.11.10]
  TANK (104294928): TRAF family member-associated NF-kappa-B activator [K12650]
  IRF7 (104290298): interferon regulatory factor 7 [K09447]
  104292172: interferon alpha-13-like [K05414]
  104296060: interferon beta-like [K05414]
  104287685: interferon-like [K05415]
  NLRX1 (104284173): NLR family member X1 [K12653]
  ANTXRL (104289809): anthrax toxin receptor-like [K20909]
  ANTXR1 (104293470): anthrax toxin receptor 1 [K20909]
  ANTXR2 (104289096): anthrax toxin receptor 2 [K20909]
  104289860: caspase-1-like [K01370; EC 3.4.22.36]
  BCL2L1 (104293864): bcl-2-like protein 1 isoform X1 [K04570]
  CTSB (104289047): cathepsin B [K01363; EC 3.4.22.1]
  PANX1 (104283089): pannexin-1 [K03443]
  P2RX7 (104282204): P2X purinoceptor 7 [K05220]
  TRPM2 (104293566): LOW QUALITY PROTEIN: transient receptor potential cation channel subfamily M member 2 [K04977; EC 3.6.1.13]
  TRPM7 (104287460): LOW QUALITY PROTEIN: transient receptor potential cation channel subfamily M member 7 [K04982; EC 2.7.11.1]
  TRPV2 (104284383): transient receptor potential cation channel subfamily V member 2 [K04971]
  CASR (104293574): extracellular calcium-sensing receptor [K04612]
  GPRC6A (104291277): G-protein coupled receptor family C group 6 member A [K04622]
  PLCB2 (104292993): 1-phosphatidylinositol 4,5-bisphosphate phosphodiesterase beta-2 [K05858; EC 3.1.4.11]
  PLCB4 (104287337): 1-phosphatidylinositol 4,5-bisphosphate phosphodiesterase beta-4 isoform X1 [K05858; EC 3.1.4.11]
  PLCB1 (104287385): 1-phosphatidylinositol 4,5-bisphosphate phosphodiesterase beta-1 [K05858; EC 3.1.4.11]
  ITPR1 (104284516): inositol 1,4,5-trisphosphate receptor type 1 isoform X1 [K04958]
  ITPR2 (104281650): inositol 1,4,5-trisphosphate receptor type 2 [K04959]
  ITPR3 (104289376): inositol 1,4,5-trisphosphate receptor type 3 [K04960]
  VDAC1 (104291600): voltage-dependent anion-selective channel protein 1 [K05862]
  VDAC2 (104289665): voltage-dependent anion-selective channel protein 2 isoform X1 [K15040]
  VDAC3 (104285151): voltage-dependent anion-selective channel protein 3 isoform X1 [K15041]
  MCU (104286998): calcium uniporter protein, mitochondrial [K20858]
  RNASEL (104293338): 2-5A-dependent ribonuclease [K01165]
  DHX33 (104286514): putative ATP-dependent RNA helicase DHX33 [K17820; EC 5.6.2.6]
  MFN1 (104295546): mitofusin-1 [K21356; EC 3.6.5.-]
  MFN2 (104290445): mitofusin-2 [K06030; EC 3.6.5.-]
  RIPK1 (104286653): receptor-interacting serine/threonine-protein kinase 1 [K02861; EC 2.7.11.1]
  DNM1L (104290757): dynamin-1-like protein [K17065; EC 3.6.5.5]
  NAMPT (104285147): nicotinamide phosphoribosyltransferase [K03462; EC 2.4.2.12]
  CYBB (104289422): cytochrome b-245 heavy chain [K21421; EC 1.-.-.-]
  TXNIP (104283782): thioredoxin-interacting protein [K20910]
  TXN2 (104283659): thioredoxin, mitochondrial [K03671]
  TXN (104283889): LOW QUALITY PROTEIN: thioredoxin [K03671]
  NEK7 (104286219): serine/threonine-protein kinase Nek7 [K20876; EC 2.7.11.34]
  BRCC3 (104282590): lys-63-specific deubiquitinase BRCC36 [K11864; EC 3.4.19.-]
  HSP90AA1 (104291797): heat shock protein HSP 90-alpha [K04079]
  HSP90AB1 (104282329): heat shock protein HSP 90-beta isoform X1 [K04079]
  104293799: caspase recruitment domain-containing protein 8-like [K12801]
  PSTPIP1 (104287940): proline-serine-threonine phosphatase-interacting protein 1 [K12804]
  CASP8 (104290991): caspase-8 [K04398; EC 3.4.22.61]
  FADD (104287571): FAS-associated death domain protein [K02373]
  104293019: LOW QUALITY PROTEIN: NACHT, LRR and PYD domains-containing protein 12-like [K20865]
  NLRP12 (104286673): NACHT, LRR and PYD domains-containing protein 12 [K20865]
  NAIP (104286672): LOW QUALITY PROTEIN: baculoviral IAP repeat-containing protein 1 [K12807]
  NLRC4 (104282352): NLR family CARD domain-containing protein 4 [K12805]
  PRKCD (104291943): protein kinase C delta type isoform X1 [K06068; EC 2.7.11.13]
  TP53BP1 (104286175): tumor suppressor p53-binding protein 1 [K20915]
  RHOA (104282962): transforming protein RhoA [K04513]
  PKN2 (104286161): serine/threonine-protein kinase N2 [K23691; EC 2.7.11.13]
  YWHAE (104286555): 14-3-3 protein epsilon isoform X1 [K06630]
  IFNAR1 (104295200): interferon alpha/beta receptor 1 [K05130]
  IFNAR2 (104295176): interferon alpha/beta receptor 2 [K05131]
  JAK1 (104285506): LOW QUALITY PROTEIN: tyrosine-protein kinase JAK1 [K11217; EC 2.7.10.2]
  TYK2 (104284773): non-receptor tyrosine-protein kinase TYK2 [K11219; EC 2.7.10.2]
  STAT1 (104290959): signal transducer and activator of transcription 1-alpha/beta isoform X1 [K11220]
  TLR4 (104289137): LOW QUALITY PROTEIN: toll-like receptor 4 [K10160]
  TICAM1 (104295424): TIR domain-containing adapter molecule 1 [K05842]
  MYD88 (104291270): myeloid differentiation primary response protein MyD88 [K04729]
  IRAK4 (104282729): interleukin-1 receptor-associated kinase 4 [K04733; EC 2.7.11.1]
  STING1 (104291456): stimulator of interferon genes protein [K12654]

[Compounds on the reference map, across all species]
ATP; Calcium cation; L-Homocysteine; Potassium cation; Nitric oxide; D-myo-Inositol 1,4,5-trisphosphate

[Related pathways]
  MAPK signaling pathway; Autophagy - animal; Toll-like receptor signaling pathway
